MapMan bin: Cytoskeleton organisation > microtubular network > microtubule Tubulin heterodimer formation > Augmin gamma-Tubulin Ring Complex recruiting complex > component AUG7
Species: Brassica oleracea
Database: MapMan bin assignment (PLAZA 5.0)
Identifier: 20.1.2.2.7
Parent bin: Cytoskeleton organisation > microtubular network > microtubule Tubulin heterodimer formation > Augmin gamma-Tubulin Ring Complex recruiting complex

Genes assigned to this bin (1):
- BolC2t06830H
